Steroid degradation - Thiothrix lacustris
KEGG pathway tlc00984
Organism: Thiothrix lacustris (Prokaryotes > Bacteria > other Gammaproteobacteria > Thiothrix)
The steps and any description are KEGG's general ones. This genome's genes are matched to them by orthology.
Class: Metabolism > Xenobiotics biodegradation and metabolism

Reactions
* 3-[(3aS,4S,5R,7aS)-5-Hydroxy-7a-methyl-1-oxooctahydro-1H-inden-4-yl]-3-oxopropanoyl-CoA => Acetyl-CoA + (3aS,4S,5R,7aS)-5-Hydroxy-7a-methyl-1-oxooctahydro-1H-indene-4-carboxyl-CoA. 3-[(3aS,4S,5R,7aS)-5-Hydroxy-7a-methyl-1-oxooctahydro-1H-inden-4-yl]-3-oxopropanoyl-CoA + CoA <=> (3aS,4S,5R,7aS)-5-Hydroxy-7a-methyl-1-oxooctahydro-1H-indene-4-carboxyl-CoA + Acetyl-CoA (R13479, EC 2.3.1.16). Catalysed by acetyl-CoA acyltransferase: RCF98_06320.
* 9-Carboxy-6-methyl-3,7-dioxononanoyl-CoA => Acetyl-CoA + 7-Carboxy-4-methyl-5-oxoheptanoyl-CoA. 9-Carboxy-6-methyl-3,7-dioxononanoyl-CoA + CoA <=> 7-Carboxy-4-methyl-5-oxoheptanoyl-CoA + Acetyl-CoA (R13483, EC 2.3.1.16). Catalysed by acetyl-CoA acyltransferase: RCF98_06320.
* 3,24-Dioxocholest-4-en-26-oyl-CoA => Propanoyl-CoA + 3-Oxochol-4-en-24-oyl-CoA. 3,24-Dioxocholest-4-en-26-oyl-CoA + CoA <=> 3-Oxochol-4-en-24-oyl-CoA + Propanoyl-CoA (R13467, EC 2.3.1.16). Catalysed by acetyl-CoA acyltransferase: RCF98_06320.
* 3,22-Dioxochol-4-en-24-oyl-CoA => Acetyl-CoA + 3-Oxopregnene-20-carboxyl-CoA. 3,22-Dioxochol-4-en-24-oyl-CoA + CoA <=> 3-Oxopregnene-20-carboxyl-CoA + Acetyl-CoA (R13471, EC 2.3.1.16). Catalysed by acetyl-CoA acyltransferase: RCF98_06320.
